MapMan bin: Chromatin organisation > post-translational histone modification > histone lysine methylation > histone methylation reader activities > histone H3K36 methylation reader (EML)
Species: Eucalyptus grandis
Database: MapMan bin assignment (PLAZA 5.0)
Identifier: 12.3.3.9.2
Parent bin: Chromatin organisation > post-translational histone modification > histone lysine methylation > histone methylation reader activities

Genes assigned to this bin (4):
- LOC104425488 (hypothetical protein)
- LOC104432961 (protein EMSY-LIKE 3)
- LOC104433808 (protein EMSY-LIKE 3)
- LOC104454683 (protein EMSY-LIKE 3)
